Organism: Gossypium hirsutum
Source: MapMan bin assignment (PLAZA 5.0)

Genes assigned to this bin (6):
Gohir.A03G019500, Gohir.A01G164720, Gohir.A01G140300, Gohir.A05G086166, Gohir.D08G129080, Gohir.D09G055500

MapMan bin: Protein biosynthesis > organelle machinery > plastidial ribosome > small ribosomal subunit proteome > component psRPS14
Identifier: 17.7.2.2.14
Parent bin: Protein biosynthesis > organelle machinery > plastidial ribosome > small ribosomal subunit proteome
